pAo_NRRL_3488 (panAsp-GEM): L-Arabinose/Arabitol and D-Xylose/D,L-Xylulose/Xylitol metabolism
Organism: Aspergillus oryzae
15 reactions and 23 genes.

- NADPH + D-xylose <-> xylitol + NADP(+) in the cytoplasm. Xylose reductase (EC 1.1.1.21), encoded by cluster_10698 or cluster_6681.
- L-xylulose + NADPH <-> xylitol + NADP(+) in the cytoplasm. L-xylulose reductase (EC 1.1.1.10), encoded by cluster_11105 or cluster_9897.
- D-arabinose + NADP(+) -> D-arabinono-1,4-lactone + NADPH in the cytoplasm. D-Arabinose 1-dehydrogenase (NAD(P)) (EC 1.1.1.117), encoded by cluster_11862.
- NADH + D-xylulose <-> NAD(+) + xylitol in the cytoplasm. Xylitol dehydrogenase (EC 1.1.1.9), encoded by cluster_1823 or cluster_6534 or cluster_6642.
- D-arabinitol + NAD(+) <-> NADH + D-xylulose in the cytoplasm. D-arabinitol 4-dehydrogenase (EC 1.1.1.11), encoded by cluster_10424 or cluster_10994 or cluster_11873.
- ATP + D-xylulose -> ADP + D-xylulose 5-phosphate in the cytoplasm. D-xylulose kinase (EC 2.7.1.17), encoded by cluster_6564.
- formaldehyde + D-xylulose 5-phosphate <-> glycerone + D-glyceraldehyde 3-phosphate in the cytoplasm. Transketolase (EC 2.2.1.3), encoded by cluster_1156 or cluster_4765 or cluster_692.
- L-ribulose 5-phosphate <-> D-xylulose 5-phosphate in the cytoplasm. L-ribulose-5-phosphate 4-epimerase (EC 5.1.3.4), encoded by cluster_13257 or cluster_9553.
- L-arabinitol + NAD(+) <-> L-xylulose + NADH in the cytoplasm. D-arabinitol 4-dehydrogenase (EC 1.1.1.12), encoded by cluster_10424 or cluster_10994 or cluster_11873.
- D-arabinose + NAD(+) -> D-arabinono-1,4-lactone + NADH in the cytoplasm. D-Arabinose 1-dehydrogenase (NAD(P)) (EC 1.1.1.117), encoded by cluster_13028.
- formaldehyde + H2O + NAD(+) -> formate + NADH in the cytoplasm. Formaldehyde dehydrogenase (EC 1.2.1.46), encoded by cluster_5655.
- D-arabinose + NADPH -> D-arabinitol + NADP(+) in the cytoplasm. Aldehyde reductase (EC 1.1.1.21), encoded by cluster_10698 or cluster_11906 or cluster_12786 or cluster_315.
- L-arabinose + NADPH -> L-arabinitol + NADP(+) in the cytoplasm. Aldehyde reductase (EC 1.1.1.21), encoded by cluster_10698 or cluster_11906 or cluster_12786 or cluster_315.
- ATP + D-ribulose -> ADP + D-ribulose 5-phosphate in the cytoplasm. D-ribulokinase (EC 2.7.1.47), encoded by cluster_5485.
- ATP + L-ribulose -> ADP + L-ribulose 5-phosphate in the cytoplasm. D-ribulokinase (EC 2.7.1.16), encoded by cluster_5485.

Genes: cluster_11105, cluster_9897, cluster_1823, cluster_6534, cluster_6642, cluster_10698, cluster_6681, cluster_10424, cluster_10994, cluster_11873, cluster_11906, cluster_12786, cluster_315, cluster_13028, cluster_11862, cluster_6564, cluster_1156, cluster_4765, cluster_692, cluster_5655, cluster_5485, cluster_13257, cluster_9553